Coenzyme A biosynthesis in Anaerococcus prevotii DSM 20548

Class: Cofactor biosynthesis. Proteins placed by automatic annotation (unreviewed entries).

Sub-pathway: CoA from (R)-pantothenate
Step 1 of 5: pantothenate kinase (EC 2.7.1.33). Genes: coaX (Apre_0578, C7RGL1), coaX (Apre_0625, C7RGQ6)
  (R)-pantothenate + ATP = (R)-4'-phosphopantothenate + ADP + H(+) [RHEA:16373]
Step 3 of 5: phosphopantothenoylcysteine decarboxylase (EC 4.1.1.36); phosphopantothenate--cysteine ligase (CTP) (EC 6.3.2.5). Genes: coaBC (Apre_0960, C7RHM7)
  N-[(R)-4-phosphopantothenoyl]-L-cysteine + H(+) = (R)-4'-phosphopantetheine + CO2 [RHEA:16793]
  (R)-4'-phosphopantothenate + L-cysteine + CTP = N-[(R)-4-phosphopantothenoyl]-L-cysteine + CMP + diphosphate + H(+) [RHEA:19397]
Step 4 of 5: pantetheine-phosphate adenylyltransferase (EC 2.7.7.3). Genes: coaD (Apre_1037, C7RHV4)
  (R)-4'-phosphopantetheine + ATP + H(+) = 3'-dephospho-CoA + diphosphate [RHEA:19801]
Step 5 of 5: dephospho-CoA kinase (EC 2.7.1.24). Genes: coaE (Apre_1329, C7RDT9)
  3'-dephospho-CoA + ATP = ADP + CoA + H(+) [RHEA:18245]
